Organism: Secale cereale
Source: MapMan bin assignment (PLAZA 5.0)

Genes assigned to this bin (2):
- GWHGASIY012993
- GWHGASIY012988

MapMan bin: Chromatin organisation > nucleosome remodeling > INO80 chromatin remodeling complex > component ARP5
Identifier: 12.4.3.2
Parent bin: Chromatin organisation > nucleosome remodeling > INO80 chromatin remodeling complex
